Pyrimidine salvage in Thermocoleostomius sinensis A174

Genome GCF_026802175.1 (Cyanobacteriota); 5 of 11 orthologous groups present.

- SsnA, Cytosine deaminase (COG0402; EC 3.5.4.1): OXH18_RS02210 (WP_268610788.1, 426 aa), OXH18_RS02560 (WP_268610855.1, 455 aa), OXH18_RS09785 (WP_268612474.1, 456 aa), OXH18_RS16625 (WP_268608226.1, 464 aa), OXH18_RS23605 (WP_268609968.1, 471 aa), OXH18_RS24530 (WP_268610169.1, 467 aa)
  cytosine + H2O + H(+) = uracil + NH4(+)
- Upp, Uracil phosphoribosyltransferase (COG0035; EC 2.4.2.9): OXH18_RS04690 (WP_268611255.1, 210 aa), OXH18_RS20240 (WP_268609274.1, 216 aa)
  UMP + diphosphate = 5-phospho-alpha-D-ribose 1-diphosphate + uracil
- PyrR, Uracil phosphoribosyltransferase (COG2065; EC 2.4.2.9): OXH18_RS14060 (WP_268607716.1, 180 aa)
  UMP + diphosphate = 5-phospho-alpha-D-ribose 1-diphosphate + uracil
- Udk, Uridine kinase (COG0572; EC 2.7.1.48): OXH18_RS10045 (WP_268612572.1, 337 aa), OXH18_RS21420 (WP_268609500.1, 319 aa)
  (1) uridine + ATP = UMP + ADP + H(+). (2) cytidine + ATP = CMP + ADP + H(+)
- URH1, Pyrimidine-specific ribonucleoside hydrolase (COG1957; EC 3.2.2.8): OXH18_RS13070 (WP_268607523.1, 335 aa)
  a pyrimidine ribonucleoside + H2O = a pyrimidine nucleobase + D-ribose
Not found in this genome: Cdd (COG0295), DeoA (COG0213), NrdB (COG0208), NrdA (COG0209), Tdk (COG1435), Udp (COG2820)
